Clusters of the STRING functional association network
Organism: Microbacterium oxydans

Purine biosynthesis: purF, purM, purN, purH, purE, purK
One-carbon metabolism, and Aminomethyltransferase folate-binding domain: sdaB, purU, glyA1, folD, gcvT_2
Branched-chain amino acid metabolic process, and Diaminopimelate metabolic process: hom_1, ilvD_1, poxB, dmlA, thrC, ask, asd, pabC, leuA, leuD, leuC, ilvE, leuB, ilvC, ilvH, ilvB1, ilvD_2, dapF, thrB_2, hom_2, lysA, dapC, dapE_5, dapD, dapL
Valine, leucine and isoleucine biosynthesis: ilvD_1, poxB, dmlA, pabC, leuA, leuD, leuC, ilvE, leuB, ilvC, ilvH, ilvB1, ilvD_2
Branched-chain amino acid biosynthesis: leuA, leuD, leuC, leuB, ilvC, ilvH, ilvB1, ilvD_2
Threonine biosynthetic process, and Lysine biosynthesis: hom_1, thrC, ask, asd, dapF, thrB_2, hom_2, lysA, dapE_5, dapD, dapL
Threonine biosynthetic process: hom_1, thrC, ask, asd, thrB_2, hom_2
Lysine biosynthesis, and ArgE/DapE/ACY1/CPG2/YscS, conserved site: dapF, lysA, dapE_5, dapD, dapL
CNNM, transmembrane domain, and GMP reductase complex: fieF, proC, tlyC_2, corC_2, guaB_2
Mixed, incl. Cell cycle, and Protein serine/threonine kinase activity: prkC, pknB, pknA, pbpA, ftsW_1, pstP, fhaB, fhaA, garA, mraZ, rsmH, ftsL, pbpB, murF, mraY, murD, ftsW_2, murG, murC, ftsQ, ftsZ, KJL27559.1, sepF, KJL27561.1, KJL27562.1, lspA_3, rluD, sigE_2, KJL27566.1, sigW_2, KJL27568.1, KJL27570.1, nrdR_2, KJL27818.1, ddl, gpsA, plsC_2, murAA, murE, stp_6
Mixed, incl. Cell cycle, and Sigma factor activity: mraZ, rsmH, ftsL, pbpB, murF, mraY, murD, ftsW_2, murG, murC, ftsQ, ftsZ, KJL27559.1, sepF, KJL27561.1, KJL27562.1, lspA_3, rluD, sigE_2, KJL27566.1, sigW_2, KJL27568.1, KJL27570.1, nrdR_2, ddl, gpsA, plsC_2, murAA, murE
Cell cycle, and RNA pseudouridylate synthase: mraZ, rsmH, ftsL, pbpB, murF, mraY, murD, ftsW_2, murG, murC, ftsQ, ftsZ, KJL27559.1, sepF, KJL27561.1, KJL27562.1, rluD, murE
Cell shape, and Penicillin binding: mraZ, rsmH, ftsL, pbpB, murF, mraY, murD, ftsW_2, murG, murC, ftsQ, murE
Cell shape: pbpB, murF, mraY, murD, ftsW_2, murG
Mixed, incl. Septation, and DivIVA domain: ftsZ, KJL27559.1, sepF, KJL27561.1, KJL27562.1, rluD
Sigma factor activity, and Repressor: sigE_2, KJL27566.1, sigW_2, KJL27568.1, KJL27570.1, nrdR_2
Forkhead-associated (FHA) domain, and Protein serine/threonine kinase activity: prkC, pknB, pknA, pbpA, ftsW_1, pstP, fhaB, fhaA, garA, KJL27818.1, stp_6
Mixed, incl. Forkhead-associated (FHA) domain, and Cell cycle protein: pknA, pbpA, ftsW_1, pstP, fhaB, fhaA
DNA repair, and Helicase activity: recQ_1, ydaF_1, fpg2, recQ_2, radA, KJL30379.1, xthA, recD2, dnaB, ssb, uvrA_1, KJL29895.1, tag, ogt_1, sbcD, sbcC, uvrD1, ykoU, KJL29372.1, alkA_2, ada, KJL29446.1, lig, dnaX_1, recR, yedA, ogt_2, KJL28981.1, ykoV, lexA, dnaE2, dinB_1, KJL27523.1, dnaE, polX, ypcP, uvrB, uvrA_2, uvrC, dnaG, KJL27913.1, polA_2, dinB_2, thiL, KJL28126.1, recX, recA, rapA, mutY, uvrD, pcrA, KJL28515.1, mfd
DNA repair, and Replisome: recQ_1, recQ_2, radA, KJL30379.1, xthA, recD2, dnaB, ssb, uvrA_1, KJL29895.1, tag, ogt_1, sbcD, sbcC, uvrD1, alkA_2, ada, KJL29446.1, dnaX_1, recR, yedA, ogt_2, lexA, dnaE2, dinB_1, KJL27523.1, dnaE, uvrB, uvrA_2, uvrC, dnaG, KJL27913.1, polA_2, dinB_2, thiL, recX, recA, rapA, mutY, uvrD, pcrA, mfd
DNA damage, and Helicase activity: recQ_1, recQ_2, radA, recD2, dnaB, ssb, uvrA_1, KJL29895.1, sbcD, sbcC, uvrD1, dnaX_1, recR, yedA, lexA, dnaE2, dinB_1, KJL27523.1, dnaE, uvrB, uvrA_2, uvrC, dnaG, KJL27913.1, polA_2, dinB_2, thiL, recX, recA, rapA, uvrD, pcrA, mfd
Nucleotide excision repair, and ATP-dependent activity, acting on DNA: recQ_1, recQ_2, radA, recD2, uvrA_1, KJL29895.1, sbcD, sbcC, uvrD1, lexA, dnaE2, dinB_1, KJL27523.1, uvrB, uvrA_2, uvrC, KJL27913.1, polA_2, dinB_2, thiL, recX, recA, rapA, uvrD, pcrA, mfd
Nucleotide excision repair, and ATP-dependent activity, acting on DNA: recQ_1, recQ_2, radA, recD2, uvrA_1, KJL29895.1, sbcD, sbcC, uvrD1, uvrB, uvrA_2, uvrC, KJL27913.1, polA_2, thiL, recX, recA, rapA, uvrD, pcrA, mfd
Helicase activity, and AAA domain: recQ_1, recQ_2, recD2, KJL29895.1, sbcD, sbcC, KJL27913.1, polA_2, rapA, uvrD, pcrA
Mixed, incl. RecQ zinc-binding, and AAA domain: recQ_1, recQ_2, sbcD, sbcC, KJL27913.1, polA_2
Nucleotide-excision repair: uvrA_1, uvrD1, uvrB, uvrA_2, uvrC, mfd
UmuC domain, and Peptidase S24-like: lexA, dnaE2, dinB_1, KJL27523.1, dinB_2
